MapMan bin: Carbohydrate metabolism > gluconeogenesis > pyruvate orthophosphate dikinase activity > pyruvate orthophosphate dikinase
Species: Coffea canephora
Database: MapMan bin assignment (PLAZA 5.0)
Identifier: 3.10.2.1
Parent bin: Carbohydrate metabolism > gluconeogenesis > pyruvate orthophosphate dikinase activity

Genes assigned to this bin (1):
- Cc03_g02730
